Glycerol degradation via glycerol kinase pathway in Certhia familiaris

Class: Polyol metabolism. Proteins placed by automatic annotation (unreviewed entries).

Sub-pathway: sn-glycerol 3-phosphate from glycerol
Step 1 of 1: glycerol kinase (EC 2.7.1.30). Genes: Gk_0 (CERFAM_R10826, A0A851RUV1)
  glycerol + ATP = sn-glycerol 3-phosphate + ADP + H(+) [RHEA:21644]

Not placed at a step:
Other members. Genes: Gk_1 (CERFAM_R00695, A0A851SIE9)
